MapMan bin: Phytohormone action > gibberellin
Species: Solanum tuberosum
Database: MapMan bin assignment (Mercator4 v7, UniTato)
Identifier: 10.6
Parent bin: Phytohormone action
Child terms with annotated genes: 10 > 6 > 1 (25); Phytohormone action > gibberellin > perception and signal transduction (14); 10 > 6 > 3 (11); 10 > 6 > 4 (1)

10 > 6 > 1 (25):
- Soltu.DM.01G010800
- Soltu.DM.01G018850
- Soltu.DM.01G029490
- Soltu.DM.01G032750
- Soltu.DM.02G005090
- Soltu.DM.02G005130
- Soltu.DM.03G016400
- Soltu.DM.03G034470
- Soltu.DM.04G034510
- Soltu.DM.04G034540
- Soltu.DM.05G022760
- Soltu.DM.06G012790
- Soltu.DM.06G023290
- Soltu.DM.06G023440
- Soltu.DM.06G034690
- Soltu.DM.07G028660
- Soltu.DM.08G001220
- Soltu.DM.08G020040
- Soltu.DM.09G010150
- Soltu.DM.09G010160
- Soltu.DM.09G016350
- Soltu.DM.09G018070
- Soltu.DM.10G011880
- Soltu.DM.11G010690
- Soltu.DM.11G025360

Phytohormone action > gibberellin > perception and signal transduction (14):
- Soltu.DM.01G005960
- Soltu.DM.01G037830
- Soltu.DM.02G034390
- Soltu.DM.04G033150
- Soltu.DM.05G013230
- Soltu.DM.05G017630
- Soltu.DM.06G000730
- Soltu.DM.06G029020
- Soltu.DM.07G015690
- Soltu.DM.09G019470
- Soltu.DM.09G022610
- Soltu.DM.10G020670
- Soltu.DM.11G002330
- Soltu.DM.11G025050

10 > 6 > 3 (11):
- Soltu.DM.01G018680
- Soltu.DM.01G030110
- Soltu.DM.02G013470
- Soltu.DM.03G013680
- Soltu.DM.05G023320
- Soltu.DM.06G032990
- Soltu.DM.07G022700
- Soltu.DM.07G022710
- Soltu.DM.07G022720
- Soltu.DM.08G006960
- Soltu.DM.10G003240

10 > 6 > 4 (1):
Soltu.DM.05G002970
